Organism: Caldichromatium japonicum. Proteins placed by automatic annotation (unreviewed entries).

Member: dTDP-4-dehydrorhamnose reductase (EC 1.1.1.133). Genes: rfbD (GWK36_12415, A0A6G7VFC4)
  dTDP-beta-L-rhamnose + NADP(+) = dTDP-4-dehydro-beta-L-rhamnose + NADPH + H(+) [RHEA:21796]

Pathway: LPS O-antigen biosynthesis (bacterial outer membrane biogenesis) in Caldichromatium japonicum.
